Organism: Roseiflexus RS-1, genome GCF_000016665.1 (Chloroflexota); 3 of 5 orthologous groups of one pathway present.

- XapA, Purine nucleoside phosphorylase (COG0005; EC 2.4.2.1): ROSERS_RS06705 (WP_041334888.1, 288 aa), ROSERS_RS18885 (WP_011958361.1, 298 aa)
  (1) a purine D-ribonucleoside + phosphate = a purine nucleobase + alpha-D-ribose 1-phosphate. (2) a purine 2'-deoxy-D-ribonucleoside + phosphate = a purine nucleobase + 2-deoxy-alpha-D-ribose 1-phosphate
- Apt, Adenine/guanine phosphoribosyltransferases (COG0503; EC 2.4.2.7): ROSERS_RS03830 (WP_011955512.1, 172 aa)
  AMP + diphosphate = 5-phospho-alpha-D-ribose 1-diphosphate + adenine
- HptA, Hypoxanthine-guanine phosphoribosyltransferase (COG0634; EC 2.4.2.8): ROSERS_RS26615 (WP_041334607.1, 182 aa)
  IMP + diphosphate = hypoxanthine + 5-phospho-alpha-D-ribose 1-diphosphate
Not found in this genome: DeoD (COG0813), Hpt1 (COG2236)

Pathway or system: Purine salvage.
